Pathway: Streptomycin biosynthesis - Chitinophaga pollutisoli
KEGG pathway cpol00521
Organism: Chitinophaga pollutisoli (Prokaryotes > Bacteria > Bacteroidota > Chitinophaga)
Genes are placed on KEGG's reference pathway by orthology. The organism may not use every step.
Only part of this genome's gene assignments is listed here.
Class: Metabolism > Biosynthesis of other secondary metabolites

## Reactions
* dTDP-4-oxo-6-deoxy-D-glucose <=> dTDP-4-dehydro-beta-L-rhamnose (R06514, EC 5.1.3.13). Catalysed by dTDP-4-dehydrorhamnose 3,5-epimerase: rfbC (WJU16_17830).

## Modules complete in this genome
* dTDP-L-Rha biosynthesis, Glc-1P => dTDP-L-Rha (M00793)
